One subsystem of EMBL GEMs Halobacteroides halobius DSM 5150, a genome-scale metabolic model of Halobacteroides halobius DSM 5150: 101 reactions and 46 genes.
The model file names no subsystems; reactions are grouped by the subsystem or pathway that their identifiers have in BiGG, VMH, KEGG or MetaCyc, so a group may be only a fragment of its pathway.

reaction | equation | compartment | EC | gene rule | PMID
2',3'-cyclic-nucleotide phosphodiesterase (UMP) (periplasm) | 2',3'-Cyclic UMP + H2O -> 3'-UMP + H+ | periplasm | 3.1.4.16 | WP_015327318.1 | -
3'-nucleotidase (UMP) (periplasm) | 3'-UMP + H2O -> Phosphate + Uridine | periplasm | 3.1.3.6 | WP_015327318.1 | -
2',3'-cyclic-nucleotide phosphodiesterase (CMP) (periplasm) | 2',3'-Cyclic CMP + H2O -> 3'-cmp + H+ | periplasm | 3.1.4.16 | WP_015327318.1 | -
3'-nucleotidase (CMP) (periplasm) | 3'-cmp + H2O -> Cytidine + Phosphate | periplasm | 3.1.3.6 | WP_015327318.1 | -
2',3'-cyclic-nucleotide phosphodiesterase (AMP) (periplasm) | 2',3'-Cyclic AMP + H2O -> 3'-AMP + H+ | periplasm | 3.1.4.16 | WP_015327318.1 | -
3'-nucleotidase (AMP) (periplasm) | 3'-AMP + H2O -> Adenosine + Phosphate | periplasm | 3.1.3.6 | WP_015327318.1 | -
2',3'-cyclic-nucleotide phosphodiesterase (GMP) (periplasm) | 2',3'-Cyclic GMP + H2O -> 3'-GMP + H+ | periplasm | 3.1.4.16 | WP_015327318.1 | -
3'-nucleotidase (GMP) (periplasm) | 3'-GMP + H2O -> Guanosine + Phosphate | periplasm | 3.1.3.6 | WP_015327318.1 | -
Adenylate kinase | AMP + ATP <-> 2 ADP | cytosol | 2.7.4.3 | WP_015325948.1 | -
Adentylate kinase (GTP) | AMP + GTP <-> ADP + GDP | cytosol | 2.7.4.4 | WP_015325948.1 | -
Ap4A synthetase | 2 ATP + H+ -> P1,P4-Bis(5'-adenosyl) tetraphosphate + Diphosphate | cytosol | 2.7.7 | WP_015325890.1 | -
Ap4A hydrolase | P1,P4-Bis(5'-adenosyl) tetraphosphate + H2O -> 2 ADP + 2 H+ | cytosol | 3.6.1.41 | - | -
ATP amine hydrolysis (spontaneous) | ATP + H+ + H2O -> ITP + Ammonium | cytosol | 3.5.4.18 | none (spontaneous) | -
Adentylate kinase (ITP) | AMP + ITP <-> ADP + IDP | cytosol | - | WP_015325948.1 | -
Nucleoside-triphosphatase (ITP) | H2O + ITP -> H+ + IDP + Phosphate | cytosol | 3.6.1.5 | WP_015326581.1 | -
Nucleoside triphosphate pyrophosphorylase (itp) | H2O + ITP -> H+ + IMP + Diphosphate | cytosol | 3.6.1.8 | WP_015325854.1 | -
5'-nucleotidase (IMP) | H2O + IMP -> Inosine + Phosphate | cytosol | 3.1.3.5 | WP_015326444.1 or WP_015326802.1 | -
Inosine hydrolase | H2O + Inosine -> Hypoxanthine + D-Ribose | cytosol | 3.2.2.8 | WP_015326840.1 | -
Hypoxanthine dehydrogenase | H2O + Hypoxanthine + NAD+ -> H+ + NADH + Xanthine | cytosol | 1.17.1.4 | WP_015326729.1 or WP_015326743.1 or (WP_015326729.1 and WP_015326731.1 and WP_015326734.1) | -
Purine-nucleoside phosphorylase (Xanthosine) | Phosphate + Xanthosine <-> Alpha-D-Ribose 1-phosphate + Xanthine | cytosol | 2.4.2.1 | WP_015326282.1 or WP_015326884.1 | -
Purine-nucleoside phosphorylase (Adenosine) | Adenosine + Phosphate <-> Adenine + Alpha-D-Ribose 1-phosphate | cytosol | 2.4.2.1 | WP_015326282.1 or WP_015326884.1 | -
Adenine deaminase | Adenine + H+ + H2O -> Hypoxanthine + Ammonium | cytosol | 3.5.4.2 | WP_015326739.1 | -
Hypoxanthine phosphoribosyltransferase (Hypoxanthine) | Hypoxanthine + 5-Phospho-alpha-D-ribose 1-diphosphate -> IMP + Diphosphate | cytosol | 2.4.2.8 | WP_015325877.1 | -
Purine-nucleoside phosphorylase (Inosine) | Inosine + Phosphate <-> Hypoxanthine + Alpha-D-Ribose 1-phosphate | cytosol | 2.4.2.15 | WP_015326282.1 or WP_015326884.1 | -
Purine-nucleoside phosphorylase (Deoxyinosine) | Deoxyinosine + Phosphate <-> 2-Deoxy-D-ribose 1-phosphate + Hypoxanthine | cytosol | 2.4.2.4 | WP_015326282.1 or WP_015326884.1 | -
Deoxyuridine phosphorylase | Deoxyuridine + Phosphate <-> 2-Deoxy-D-ribose 1-phosphate + Uracil | cytosol | 2.4.2.4 | WP_015326282.1 or WP_015327231.1 | -
Purine-nucleoside phosphorylase (Deoxyadenosine) | Deoxyadenosine + Phosphate <-> 2-Deoxy-D-ribose 1-phosphate + Adenine | cytosol | 2.4.2.1 | WP_015326282.1 or WP_015326884.1 | -
Purine-nucleoside phosphorylase (Deoxyguanosine) | Deoxyguanosine + Phosphate <-> 2-Deoxy-D-ribose 1-phosphate + Guanine | cytosol | 2.4.2.4 | WP_015326282.1 or WP_015326884.1 | -
Thymidine phosphorylase | Phosphate + Thymidine <-> 2-Deoxy-D-ribose 1-phosphate + Thymine | cytosol | 2.4.2.4 | WP_015327231.1 | -
Guanine phosphoribosyltransferase | Guanine + 5-Phospho-alpha-D-ribose 1-diphosphate -> GMP + Diphosphate | cytosol | 2.4.2.8 | WP_015325877.1 or WP_015327476.1 | -
Guanylate kinase (GMP:ATP) | ATP + GMP <-> ADP + GDP | cytosol | 2.7.4.8 | WP_015326550.1 | -
5'-nucleotidase (GMP) | GMP + H2O -> Guanosine + Phosphate | cytosol | 3.1.3.5 | WP_015326444.1 or WP_015326802.1 | -
Purine-nucleoside phosphorylase (Guanosine) | Guanosine + Phosphate <-> Guanine + Alpha-D-Ribose 1-phosphate | cytosol | 2.4.2.15 | WP_015326282.1 or WP_015326884.1 | -
Pyrimidine-nucleoside phosphorylase (uracil) | Phosphate + Uridine <-> Alpha-D-Ribose 1-phosphate + Uracil | cytosol | 2.4.2.3 | WP_015327231.1 | -
Uracil phosphoribosyltransferase | 5-Phospho-alpha-D-ribose 1-diphosphate + Uracil -> Diphosphate + UMP | cytosol | 2.4.2.9 | WP_015326596.1 or WP_015328058.1 | -
5'-nucleotidase (UMP) | H2O + UMP -> Phosphate + Uridine | cytosol | 3.1.3.5 | WP_015326444.1 or WP_015326802.1 | -
Uridine kinase  ATPUridine | ATP + Uridine -> ADP + H+ + UMP | cytosol | 2.7.1.48 | WP_015327665.1 | -
UMP kinase | ATP + UMP <-> ADP + UDP | cytosol | 2.7.4.4 | WP_015326386.1 or WP_015327069.1 | -
Uridine kinase (GTP:Uridine) | GTP + Uridine -> GDP + H+ + UMP | cytosol | 2.7.1.48 | WP_015327665.1 | -
Adenine phosphoribosyltransferase | Adenine + 5-Phospho-alpha-D-ribose 1-diphosphate -> AMP + Diphosphate | cytosol | 2.4.2.8 | WP_015327476.1 | -
Xanthine dehydrogenase | H2O + NAD+ + Xanthine -> H+ + NADH + Urate | cytosol | 1.17.1.4 | WP_015326729.1 or WP_015326743.1 or (WP_015326729.1 and WP_015326731.1 and WP_015326734.1) | -
Xanthine phosphoribosyltransferase | 5-Phospho-alpha-D-ribose 1-diphosphate + Xanthine -> Diphosphate + Xanthosine 5'-phosphate | cytosol | 2.4.2.8 | WP_015325842.1 | -
5'-nucleotidase (XMP) | H2O + Xanthosine 5'-phosphate -> Phosphate + Xanthosine | cytosol | 3.1.3.5 | WP_015326444.1 or WP_015326802.1 | -
Cytosine deaminase | Cytosine + H+ + H2O -> Ammonium + Uracil | cytosol | 3.5.4.1 | WP_015325794.1 | -
Cytidylate kinase (CMP) | ATP + CMP <-> ADP + CDP | cytosol | 2.7.4.25 | WP_015327069.1 | -
Nucleoside-diphosphate kinase (ATP:CDP) | ATP + CDP <-> ADP + CTP | cytosol | 2.7.4.6 | WP_015326869.1 | -
Nucleoside-triphosphatase (CTP) | CTP + H2O -> CDP + H+ + Phosphate | cytosol | 3.6.1.5 | WP_015326581.1 | -
Ribonucleoside-diphosphate reductase (CDP) | CDP + Reduced thioredoxin -> DCDP + H2O + Oxidized thioredoxin | cytosol | 1.17.4.1 | WP_015327116.1 or WP_015327118.1 | -
Cytidylate kinase (dCMP) | ATP + DCMP <-> ADP + DCDP | cytosol | 2.7.4.25 | WP_015327069.1 | -
Nucleoside-diphosphate kinase (ATP:dCDP) | ATP + DCDP <-> ADP + DCTP | cytosol | 2.7.4.6 | WP_015326869.1 | -
Nucleoside triphosphate pyrophosphorylase (dctp) | DCTP + H2O -> DCMP + H+ + Diphosphate | cytosol | 3.6.1.65 | WP_015325854.1 | -
5'-nucleotidase (dCMP) | DCMP + H2O -> Deoxycytidine + Phosphate | cytosol | 3.1.3.89 | WP_015326444.1 or WP_015326802.1 | -
Deoxycytidine deaminase | Deoxycytidine + H+ + H2O -> Deoxyuridine + Ammonium | cytosol | 3.5.4.5 | WP_015327230.1 | -
Deoxyuridine kinase (ATP:Deoxyuridine) | ATP + Deoxyuridine -> ADP + DUMP + H+ | cytosol | 2.7.1.21 | WP_015328160.1 | -
5'-nucleotidase (dUMP) | DUMP + H2O -> Deoxyuridine + Phosphate | cytosol | 3.1.3.89 | WP_015326444.1 or WP_015326802.1 | -
Thymidylate synthase | DUMP + 5,10-Methylenetetrahydrofolate -> 7,8-Dihydrofolate + DTMP | cytosol | 2.1.1.45 | WP_015325910.1 | -
DTMP kinase | ATP + DTMP <-> ADP + DTDP | cytosol | 2.7.4.9 | WP_015325808.1 | -
Nucleoside-diphosphate kinase (ATP:dTDP) | ATP + DTDP <-> ADP + DTTP | cytosol | 2.7.4.6 | WP_015326869.1 | -
Nucleoside triphosphate pyrophosphorylase (dttp) | DTTP + H2O -> DTMP + H+ + Diphosphate | cytosol | 3.6.1.19 | WP_015325854.1 | -
5'-nucleotidase (dTMP) | DTMP + H2O -> Phosphate + Thymidine | cytosol | 3.1.3.89 | WP_015326444.1 or WP_015326802.1 | -
Thymidine kinase (ATP:thymidine) | ATP + Thymidine -> ADP + DTMP + H+ | cytosol | 2.7.1.21 | WP_015328160.1 | -
Uridylate kinase (dUMP) | ATP + DUMP <-> ADP + DUDP | cytosol | 2.7.4.9 | WP_015326386.1 or WP_015327069.1 | -
Nucleoside-diphosphate kinase (ATP:dUDP) | ATP + DUDP <-> ADP + DUTP | cytosol | 2.7.4.6 | WP_015326869.1 | -
DUTP diphosphatase | DUTP + H2O -> DUMP + H+ + Diphosphate | cytosol | 3.6.1.23 | WP_015326415.1 | -
Nucleoside triphosphate pyrophosphorylase (ctp) | CTP + H2O -> CMP + H+ + Diphosphate | cytosol | 3.6.1.8 | WP_015325854.1 | -
Ribonucleoside triphosphate reductase  CTP | CTP + Reduced thioredoxin -> DCTP + H2O + Oxidized thioredoxin | cytosol | 1.17.4.2 | WP_015327798.1 | -
Diguanylate cyclase | 2 GTP -> 2 Diphosphate + Cyclic diguanosine monophosphate | cytosol | - | WP_015326555.1 or WP_015326568.1 or WP_015326612.1 or WP_015326686.1 or WP_015327175.1 or WP_015327293.1 or WP_015327417.1 or WP_015328161.1 | -
GTP amine hydrolysis (spontaneous) | GTP + H+ + H2O -> Ammonium + XTP | cytosol | - | none (spontaneous) | -
Nucleoside triphosphate pyrophosphorylase (xtp) | H2O + XTP -> H+ + Diphosphate + Xanthosine 5'-phosphate | cytosol | 3.6.1.66 | WP_015327644.1 | -
Linear diguanylate phosphodiesterase | H2O + 5-Phosphoguanylyl(3->5)guanosine -> 2 GMP + H+ | cytosol | - | - | -
Nucleoside-diphosphate kinase (ATP:GDP) | ATP + GDP <-> ADP + GTP | cytosol | 2.7.4.6 | WP_015326869.1 | -
Nucleoside-diphosphate kinase (ATP:UDP) | ATP + UDP <-> ADP + UTP | cytosol | 2.7.4.6 | WP_015326869.1 | -
Nucleoside triphosphate pyrophosphorylase (utp) | H2O + UTP -> H+ + Diphosphate + UMP | cytosol | 3.6.1.8 | WP_015325854.1 | -
Ribonucleoside triphosphate reductase  UTP | Reduced thioredoxin + UTP -> DUTP + H2O + Oxidized thioredoxin | cytosol | 1.17.4.2 | WP_015327798.1 | -
Nicotinate-nucleotide adenylyltransferase | ATP + H+ + Nicotinate D-ribonucleotide <-> Deamino-NAD+ + Diphosphate | cytosol | 2.7.7.18 | WP_015327544.1 | -
5'-nucleotidase (CMP) | CMP + H2O -> Cytidine + Phosphate | cytosol | 3.1.3.91 | WP_015326444.1 or WP_015326802.1 | -
Cytidine deaminase | Cytidine + H+ + H2O -> Ammonium + Uridine | cytosol | 3.5.4.5 | WP_015327230.1 | -
ATP:cytidine 5'-phosphotransferase | ATP + Cytidine -> ADP + CMP + H+ | cytosol | 2.7.1.48 | WP_015327665.1 | -
Cytidine kinase (GTP) | Cytidine + GTP -> CMP + GDP + H+ | cytosol | 2.7.1.48 | WP_015327665.1 | -
5'-nucleotidase (AMP) | AMP + H2O -> Adenosine + Phosphate | cytosol | 3.1.3.5 | WP_015326444.1 or WP_015326802.1 | -
Adenosine kinase | Adenosine + ATP -> ADP + AMP + H+ | cytosol | 2.7.1.74 | WP_015325948.1 | -
Nucleoside-triphosphatase (GTP) | GTP + H2O -> GDP + H+ + Phosphate | cytosol | 3.6.5.6 | WP_015326581.1 | -
Nucleoside triphosphate pyrophosphorylase (gtp) | GTP + H2O -> GMP + H+ + Diphosphate | cytosol | 3.6.1.8 | WP_015325854.1 | -
Nucleoside triphosphate pyrophosphorylase (atp) | ATP + H2O -> AMP + H+ + Diphosphate | cytosol | 3.6.1.8 | WP_015325854.1 | -
Ribonucleoside-diphosphate reductase (ADP) | ADP + Reduced thioredoxin -> DADP + H2O + Oxidized thioredoxin | cytosol | 1.17.4.1 | WP_015327116.1 or WP_015327118.1 | -
Deoxyadenylate kinase | ATP + DAMP <-> ADP + DADP | cytosol | 2.7.4.3 | WP_015325948.1 | -
Nucleoside-diphosphate kinase (ATP:dADP) | ATP + DADP <-> ADP + DATP | cytosol | 2.7.4.6 | WP_015326869.1 | -
DATP amine hydrolysis (spontaneous) | DATP + H+ + H2O -> DITP + Ammonium | cytosol | - | none (spontaneous) | -
Nucleoside triphosphate pyrophosphorylase (ditp) | DITP + H2O -> DIMP + H+ + Diphosphate | cytosol | 3.6.1.66 | WP_015325854.1 or WP_015327644.1 | -
5'-nucleotidase (dIMP) | DIMP + H2O -> Deoxyinosine + Phosphate | cytosol | - | - | -
Nucleoside triphosphate pyrophosphorylase (datp) | DATP + H2O -> DAMP + H+ + Diphosphate | cytosol | 3.6.1.19 | WP_015325854.1 | -
5'-nucleotidase (dAMP) | DAMP + H2O -> Deoxyadenosine + Phosphate | cytosol | 3.1.3.89 | WP_015326444.1 or WP_015326802.1 | -
Ribonucleoside-diphosphate reductase (GDP) | GDP + Reduced thioredoxin -> DGDP + H2O + Oxidized thioredoxin | cytosol | 1.17.4.1 | WP_015327116.1 or WP_015327118.1 | -
Deoxyguanylate kinase (dGMP:ATP) | ATP + DGMP <-> ADP + DGDP | cytosol | 2.7.4.8 | WP_015326550.1 | -
Nucleoside-diphosphate kinase (ATP:dGDP) | ATP + DGDP <-> ADP + DGTP | cytosol | 2.7.4.6 | WP_015326869.1 | -
Nucleoside triphosphate pyrophosphorylase (dgtp) | DGTP + H2O -> DGMP + H+ + Diphosphate | cytosol | 3.6.1.19 | WP_015325854.1 | -
5'-nucleotidase (dGMP) | DGMP + H2O -> Deoxyguanosine + Phosphate | cytosol | 3.1.3.89 | WP_015326444.1 or WP_015326802.1 | -
Nucleoside triphosphate tripolyhydrolase | DGTP + H2O -> Deoxyguanosine + Inorganic triphosphate | cytosol | 3.1.5.1 | WP_015326084.1 | -
Ribonucleoside-diphosphate reductase (UDP) | Reduced thioredoxin + UDP -> DUDP + H2O + Oxidized thioredoxin | cytosol | 1.17.4.1 | WP_015327116.1 or WP_015327118.1 | -
Ribonucleoside triphosphate reductase  ATP | ATP + Reduced thioredoxin -> DATP + H2O + Oxidized thioredoxin | cytosol | 1.17.4.2 | WP_015327798.1 | -
Ribonucleoside triphosphate reductase  GTP | GTP + Reduced thioredoxin -> DGTP + H2O + Oxidized thioredoxin | cytosol | 1.17.4.2 | WP_015327798.1 | -

Genes: WP_015327318.1, WP_015326739.1, WP_015325948.1, WP_015327476.1, WP_015325890.1, WP_015325794.1, WP_015327230.1, WP_015327665.1, WP_015327069.1, WP_015326550.1, WP_015326555.1, WP_015326568.1, WP_015326612.1, WP_015326686.1, WP_015327175.1, WP_015327293.1, WP_015327417.1, WP_015328161.1, WP_015325808.1, WP_015328160.1, WP_015326282.1, WP_015327231.1, WP_015326415.1, WP_015325877.1, WP_015326729.1, WP_015326743.1, WP_015326731.1, WP_015326734.1, WP_015326840.1, WP_015326869.1, WP_015327544.1, WP_015326444.1, WP_015326802.1, WP_015326581.1, WP_015325854.1, WP_015327644.1, WP_015326084.1, WP_015326884.1, WP_015327116.1, WP_015327118.1, WP_015327798.1, WP_015325910.1, WP_015326386.1, WP_015326596.1, WP_015328058.1, WP_015325842.1

Subsystem: Nucleotide Salvage Pathway